Peptidoglycan biosynthesis in Alloacidobacterium dinghuense

Class: Cell wall biogenesis. Proteins placed by automatic annotation (unreviewed entries).

Member: D-alanine--D-alanine ligase (EC 6.3.2.4). Genes: ddl (H7849_18620, A0A7G8BEY1)
  2 D-alanine + ATP = D-alanyl-D-alanine + ADP + phosphate + H(+) [RHEA:11224]
Member: UDP-N-acetylmuramate dehydrogenase (EC 1.3.1.98). Genes: murB (H7849_10645, A0A7G8BP33)
  UDP-N-acetyl-alpha-D-muramate + NADP(+) = UDP-N-acetyl-3-O-(1-carboxyvinyl)-alpha-D-glucosamine + NADPH + H(+) [RHEA:12248]
Member: glutamate racemase (EC 5.1.1.3). Genes: murI (H7849_25460, A0A7G8BIC1)
  L-glutamate = D-glutamate [RHEA:12813]
Member: UDP-N-acetylmuramoyl-L-alanine--D-glutamate ligase (EC 6.3.2.9). Genes: murD (H7849_00980, A0A7G8BJA9)
  UDP-N-acetyl-alpha-D-muramoyl-L-alanine + D-glutamate + ATP = UDP-N-acetyl-alpha-D-muramoyl-L-alanyl-D-glutamate + ADP + phosphate + H(+) [RHEA:16429]
Member: UDP-N-acetylglucosamine 1-carboxyvinyltransferase (EC 2.5.1.7). Genes: murA (H7849_12155, A0A7G8BPV6)
  phosphoenolpyruvate + UDP-N-acetyl-alpha-D-glucosamine = UDP-N-acetyl-3-O-(1-carboxyvinyl)-alpha-D-glucosamine + phosphate [RHEA:18681]
Member: UDP-N-acetylmuramate--L-alanine ligase (EC 6.3.2.8). Genes: murC (H7849_25085, A0A7G8BI52)
  UDP-N-acetyl-alpha-D-muramate + L-alanine + ATP = UDP-N-acetyl-alpha-D-muramoyl-L-alanine + ADP + phosphate + H(+) [RHEA:23372]
Member: UDP-N-acetylmuramoyl-L-alanyl-D-glutamate--2,6-diaminopimelate ligase (EC 6.3.2.13). Genes: murE (H7849_00965, A0A7G8BJA6)
  UDP-N-acetyl-alpha-D-muramoyl-L-alanyl-D-glutamate + meso-2,6-diaminopimelate + ATP = UDP-N-acetyl-alpha-D-muramoyl-L-alanyl-gamma-D-glutamyl-meso-2,6-diaminopimelate + ADP + phosphate + H(+) [RHEA:23676]
Member: peptidoglycan glycosyltransferase (EC 2.4.99.28). Genes: rodA (H7849_00190, A0A7G8BIX0)
  [GlcNAc-(1->4)-Mur2Ac(oyl-L-Ala-gamma-D-Glu-L-Lys-D-Ala-D-Ala)](n)-di-trans,octa-cis-undecaprenyl diphosphate + beta-D-GlcNAc-(1->4)-Mur2Ac(oyl-L-Ala-gamma-D-Glu-L-Lys-D-Ala-D-Ala)-di-trans,octa-cis-undecaprenyl diphosphate = [GlcNAc-(1->4)-Mur2Ac(oyl-L-Ala-gamma-D-Glu-L-Lys-D-Ala-D-Ala)](n+1)-di-trans,octa-cis-undecaprenyl diphosphate + di-trans,octa-cis-undecaprenyl diphosphate + H(+) [RHEA:23708]
Member: UDP-N-acetylmuramoyl-tripeptide--D-alanyl-D-alanine ligase (EC 6.3.2.10). Genes: murF (H7849_00970, A0A7G8BJA7)
  D-alanyl-D-alanine + UDP-N-acetyl-alpha-D-muramoyl-L-alanyl-gamma-D-glutamyl-meso-2,6-diaminopimelate + ATP = UDP-N-acetyl-alpha-D-muramoyl-L-alanyl-gamma-D-glutamyl-meso-2,6-diaminopimeloyl-D-alanyl-D-alanine + ADP + phosphate + H(+) [RHEA:28374]
Member: phospho-N-acetylmuramoyl-pentapeptide-transferase (EC 2.7.8.13). Genes: mraY (H7849_00975, A0A7G8BJA8)
  UDP-N-acetyl-alpha-D-muramoyl-L-alanyl-gamma-D-glutamyl-meso-2,6-diaminopimeloyl-D-alanyl-D-alanine + di-trans,octa-cis-undecaprenyl phosphate = di-trans,octa-cis-undecaprenyl diphospho-N-acetyl-alpha-D-muramoyl-L-alanyl-D-glutamyl-meso-2,6-diaminopimeloyl-D-alanyl-D-alanine + UMP [RHEA:28386]
Member: undecaprenyldiphospho-muramoylpentapeptide beta-N-acetylglucosaminyltransferase (EC 2.4.1.227). Genes: murG (H7849_00990, A0A7G8BJB1)
  di-trans,octa-cis-undecaprenyl diphospho-N-acetyl-alpha-D-muramoyl-L-alanyl-D-glutamyl-meso-2,6-diaminopimeloyl-D-alanyl-D-alanine + UDP-N-acetyl-alpha-D-glucosamine = di-trans,octa-cis-undecaprenyl diphospho-[N-acetyl-alpha-D-glucosaminyl-(1->4)]-N-acetyl-alpha-D-muramoyl-L-alanyl-D-glutamyl-meso-2,6-diaminopimeloyl-D-alanyl-D-alanine + UDP + H(+) [RHEA:31227]
Other members. Genes: H7849_25895 (A0A7G8BIJ9), murJ (H7849_09135, A0A7G8BQR2)
